# Protein export - Edaphobacter albus
KEGG pathway edg03060
Organism: Edaphobacter albus (Prokaryotes > Bacteria > Acidobacteriota > Edaphobacter)
Genes are placed on KEGG's reference pathway by orthology. The organism may not use every step.
Class: Genetic Information Processing > Folding, sorting and degradation

[Genes]
* secY (H7846_14845): preprotein translocase subunit SecY [K03076]
* secE (H7846_14285): preprotein translocase subunit SecE [K03073]
* secG (H7846_08970): preprotein translocase subunit SecG [K03075]
* secD (H7846_00390): protein translocase subunit SecD [K03072]
* secF (H7846_00385): protein translocase subunit SecF [K03074]
* yajC (H7846_00395): preprotein translocase subunit YajC [K03210]
* yidC (H7846_01355): membrane protein insertase YidC [K03217]
* secA (H7846_07865): preprotein translocase subunit SecA [K03070; EC 7.4.2.8]
* ffh (H7846_07825): signal recognition particle protein [K03106; EC 3.6.5.4]
* ffs (H7846_15285): signal recognition particle sRNA small type [K01983]
* ftsY (H7846_15360): signal recognition particle-docking protein FtsY [K03110]
* tatA (H7846_15875): twin-arginine translocase TatA/TatE family subunit [K03116]
* tatC (H7846_07190): twin-arginine translocase subunit TatC [K03118]
* lepB (H7846_06625): signal peptidase I [K03100; EC 3.4.21.89]
* lepB (H7846_13055): signal peptidase I [K03100; EC 3.4.21.89]
* lepB (H7846_14105): signal peptidase I [K03100; EC 3.4.21.89]
* lspA (H7846_09765): signal peptidase II [K03101; EC 3.4.23.36]
